DTTP biosynthesis in Enterococcus saigonensis

Class: Pyrimidine metabolism. Proteins placed by automatic annotation (unreviewed entries).

Member: thymidylate synthase (EC 2.1.1.45). Genes: thyB (EsVE80_09870, A0A679INS4)
  dUMP + (6R)-5,10-methylene-5,6,7,8-tetrahydrofolate = 7,8-dihydrofolate + dTMP [RHEA:12104]
